EMBL GEMs Acetobacterium dehalogenans DSM 11527: Anaplerotic Reactions
Organism: Acetobacterium dehalogenans DSM 11527
4 reactions and 3 genes.
The model file names no subsystems; reactions are grouped by the subsystem or pathway that their identifiers have in BiGG, VMH, KEGG or MetaCyc, so a group may be only a fragment of its pathway.

1. Malic enzyme (NAD), EC 1.1.1.39
   L-Malate + Nicotinamide adenine dinucleotide => CO2 + Nicotinamide adenine dinucleotide - reduced + Pyruvate  (cytosol)
   Genes: WP_026395274.1

2. Malic enzyme (NADP), EC 1.1.1.40
   L-Malate + Nicotinamide adenine dinucleotide phosphate => CO2 + Nicotinamide adenine dinucleotide phosphate - reduced + Pyruvate  (cytosol)
   Genes: WP_026395274.1

3. Inorganic diphosphatase, EC 3.6.1.1
   H2O + Diphosphate => H+ + 2 Phosphate  (cytosol)
   Genes: WP_026393787.1 or WP_026394606.1

4. Inorganic triphosphatase, EC 3.6.1.25
   H2O + Inorganic triphosphate => H+ + Phosphate + Diphosphate  (cytosol)
   Genes: WP_026393787.1